Organism: Glycine max
Source: MapMan bin assignment (MapMan store resource 533)

Genes assigned to this bin (6):
LOC100794849, LOC100791688, glyma.15g008500, LOC100786410, LOC100794115, LOC100784434

MapMan bin: Lipid metabolism > glycerolipid metabolism > glycerolipid degradation > phospholipase activities > phospholipase D activities > phospholipase D (PLD-alpha)
Identifier: 5.2.10.2.4.1
Parent bin: Lipid metabolism > glycerolipid metabolism > glycerolipid degradation > phospholipase activities > phospholipase D activities
